MapMan bin: Protein homeostasis > ubiquitin-proteasome system > ubiquitin-fold protein deconjugation > ubiquitin deconjugation > UBP deubiquitinase activities
Species: Salvia bowleyana
Database: MapMan bin assignment (PLAZA 5.0)
Identifier: 19.2.3.1.1
Parent bin: Protein homeostasis > ubiquitin-proteasome system > ubiquitin-fold protein deconjugation > ubiquitin deconjugation
Child terms with annotated genes: Protein homeostasis > ubiquitin-proteasome system > ubiquitin-fold protein deconjugation > ubiquitin deconjugation > UBP deubiquitinase activities > deubiquitinase (UBP1-2) (1); Protein homeostasis > ubiquitin-proteasome system > ubiquitin-fold protein deconjugation > ubiquitin deconjugation > UBP deubiquitinase activities > deubiquitinase (UBP5/8-11) (5); Protein homeostasis > ubiquitin-proteasome system > ubiquitin-fold protein deconjugation > ubiquitin deconjugation > UBP deubiquitinase activities > deubiquitinase (UBP6-7) (1); Protein homeostasis > ubiquitin-proteasome system > ubiquitin-fold protein deconjugation > ubiquitin deconjugation > UBP deubiquitinase activities > deubiquitinase (UBP15-21) (5); Protein homeostasis > ubiquitin-proteasome system > ubiquitin-fold protein deconjugation > ubiquitin deconjugation > UBP deubiquitinase activities > deubiquitinase (UBP22) (2); Protein homeostasis > ubiquitin-proteasome system > ubiquitin-fold protein deconjugation > ubiquitin deconjugation > UBP deubiquitinase activities > deubiquitinase (UBP23) (2); Protein homeostasis > ubiquitin-proteasome system > ubiquitin-fold protein deconjugation > ubiquitin deconjugation > UBP deubiquitinase activities > deubiquitinase (UBP24) (2)

Protein homeostasis > ubiquitin-proteasome system > ubiquitin-fold protein deconjugation > ubiquitin deconjugation > UBP deubiquitinase activities > deubiquitinase (UBP1-2) (1):
SalBow3G1138

Protein homeostasis > ubiquitin-proteasome system > ubiquitin-fold protein deconjugation > ubiquitin deconjugation > UBP deubiquitinase activities > deubiquitinase (UBP5/8-11) (5):
- SalBow1G7663
- SalBow2G0137
- SalBow6G2252
- SalBow6G2883
- SalBow6G7235

Protein homeostasis > ubiquitin-proteasome system > ubiquitin-fold protein deconjugation > ubiquitin deconjugation > UBP deubiquitinase activities > deubiquitinase (UBP6-7) (1):
- SalBow6G0444

Protein homeostasis > ubiquitin-proteasome system > ubiquitin-fold protein deconjugation > ubiquitin deconjugation > UBP deubiquitinase activities > deubiquitinase (UBP15-21) (5):
- SalBow3G0267
- SalBow3G3799
- SalBow4G3180
- SalBow8G2883
- SalBow8G4400

Protein homeostasis > ubiquitin-proteasome system > ubiquitin-fold protein deconjugation > ubiquitin deconjugation > UBP deubiquitinase activities > deubiquitinase (UBP22) (2):
SalBow8G5488, SalBow1G4409

Protein homeostasis > ubiquitin-proteasome system > ubiquitin-fold protein deconjugation > ubiquitin deconjugation > UBP deubiquitinase activities > deubiquitinase (UBP23) (2):
- SalBow1G0321
- SalBow5G5380

Protein homeostasis > ubiquitin-proteasome system > ubiquitin-fold protein deconjugation > ubiquitin deconjugation > UBP deubiquitinase activities > deubiquitinase (UBP24) (2):
- SalBow6G0244
- SalBow6G4543
